(S)-allantoin degradation in Levilactobacillus hammesii DSM 16381

Class: Nitrogen metabolism. Proteins placed by automatic annotation (unreviewed entries).

Sub-pathway: allantoate from (S)-allantoin
Step 1 of 1: allantoinase (EC 3.5.2.5). Genes: allB (FD28_GL001229, A0A0R1UP51)
  (S)-allantoin + H2O = allantoate + H(+) [RHEA:17029]
